L-phenylalanine biosynthesis in Paradevosia tibetensis

Class: Amino-acid biosynthesis. Proteins placed by automatic annotation (unreviewed entries).

Sub-pathway: phenylpyruvate from prephenate
Step 1 of 1: prephenate dehydratase (EC 4.2.1.51). Genes: FNA67_01615 (A0A5B9DIJ0)
  prephenate + H(+) = 3-phenylpyruvate + CO2 + H2O [RHEA:21648]
